A KEGG organism pathway
Organism: Paenibacillus hexagrammi (Prokaryotes > Bacteria > Bacilli > Paenibacillus)
Derived from the reference map by orthology, which does not show that the pathway is active here.
Only part of this genome's gene assignments is listed here.

## Reactions
- beta-Alanine => Pantothenate. ATP + (R)-Pantoate + beta-Alanine <=> AMP + Diphosphate + Pantothenate (R02473, EC 6.3.2.1). Catalysed by pantoate--beta-alanine ligase: panC (L0M14_14475).
- L-Aspartate => beta-Alanine. L-Aspartate <=> beta-Alanine + CO2 (R00489, EC 4.1.1.11). Catalysed by aspartate 1-decarboxylase: panD (L0M14_14470), L0M14_15740.

The pathway described above: beta-Alanine metabolism - Paenibacillus hexagrammi
KEGG pathway phex00410
Class: Metabolism > Metabolism of other amino acids
